Peptidoglycan biosynthesis in Candidatus Mycosynbacter amalyticus

Class: Cell wall biogenesis. Proteins placed by automatic annotation (unreviewed entries).

Member: D-alanine--D-alanine ligase (EC 6.3.2.4). Genes: ddl (GII36_04010, A0A857MKB2)
  2 D-alanine + ATP = D-alanyl-D-alanine + ADP + phosphate + H(+) [RHEA:11224]
Member: UDP-N-acetylmuramate dehydrogenase (EC 1.3.1.98). Genes: murB (GII36_04630, A0A857MPV7)
  UDP-N-acetyl-alpha-D-muramate + NADP(+) = UDP-N-acetyl-3-O-(1-carboxyvinyl)-alpha-D-glucosamine + NADPH + H(+) [RHEA:12248]
Member: UDP-N-acetylmuramoyl-L-alanine--D-glutamate ligase (EC 6.3.2.9). Genes: murD (GII36_01610, A0A857MIZ8)
  UDP-N-acetyl-alpha-D-muramoyl-L-alanine + D-glutamate + ATP = UDP-N-acetyl-alpha-D-muramoyl-L-alanyl-D-glutamate + ADP + phosphate + H(+) [RHEA:16429]
Member: phospho-N-acetylmuramoyl-pentapeptide-transferase (EC 2.7.8.13). Genes: mraY (GII36_01840, A0A857MPJ2)
  UDP-N-acetyl-alpha-D-muramoyl-L-alanyl-gamma-D-glutamyl-meso-2,6-diaminopimeloyl-D-alanyl-D-alanine + di-trans,octa-cis-undecaprenyl phosphate = di-trans,octa-cis-undecaprenyl diphospho-N-acetyl-alpha-D-muramoyl-L-alanyl-D-glutamyl-meso-2,6-diaminopimeloyl-D-alanyl-D-alanine + UMP [RHEA:28386]
Member: undecaprenyldiphospho-muramoylpentapeptide beta-N-acetylglucosaminyltransferase (EC 2.4.1.227). Genes: murG (GII36_01850, A0A857MLX0)
  di-trans,octa-cis-undecaprenyl diphospho-N-acetyl-alpha-D-muramoyl-L-alanyl-D-glutamyl-meso-2,6-diaminopimeloyl-D-alanyl-D-alanine + UDP-N-acetyl-alpha-D-glucosamine = di-trans,octa-cis-undecaprenyl diphospho-[N-acetyl-alpha-D-glucosaminyl-(1->4)]-N-acetyl-alpha-D-muramoyl-L-alanyl-D-glutamyl-meso-2,6-diaminopimeloyl-D-alanyl-D-alanine + UDP + H(+) [RHEA:31227]
Member: lipid II isoglutaminyl synthase (glutamine-hydrolyzing) (EC 6.3.5.13); glutaminase (EC 3.5.1.2). Genes: gatD (GII36_04735, A0A857MUQ0)
  beta-D-GlcNAc-(1->4)-Mur2Ac(oyl-L-Ala-gamma-D-Glu-L-Lys-D-Ala-D-Ala)-di-trans,octa-cis-undecaprenyl diphosphate + L-glutamine + ATP + H2O = beta-D-GlcNAc-(1->4)-Mur2Ac(oyl-L-Ala-D-isoglutaminyl-L-Lys-D-Ala-D-Ala)-di-trans,octa-cis-undecaprenyl diphosphate + L-glutamate + ADP + phosphate + H(+) [RHEA:57928]
  L-glutamine + H2O = L-glutamate + NH4(+) [RHEA:15889]
Member: lipid II isoglutaminyl synthase (glutamine-hydrolyzing) (EC 6.3.5.13). Genes: murT (GII36_04730, A0A857MKN4)
  beta-D-GlcNAc-(1->4)-Mur2Ac(oyl-L-Ala-gamma-D-Glu-L-Lys-D-Ala-D-Ala)-di-trans,octa-cis-undecaprenyl diphosphate + L-glutamine + ATP + H2O = beta-D-GlcNAc-(1->4)-Mur2Ac(oyl-L-Ala-D-isoglutaminyl-L-Lys-D-Ala-D-Ala)-di-trans,octa-cis-undecaprenyl diphosphate + L-glutamate + ADP + phosphate + H(+) [RHEA:57928]
  beta-D-GlcNAc-(1->4)-Mur2Ac(oyl-L-Ala-gamma-D-O-P-Glu-L-Lys-D-Ala-D-Ala)-di-trans,octa-cis-undecaprenyl diphosphate + NH4(+) = beta-D-GlcNAc-(1->4)-Mur2Ac(oyl-L-Ala-D-isoglutaminyl-L-Lys-D-Ala-D-Ala)-di-trans,octa-cis-undecaprenyl diphosphate + phosphate + H(+) [RHEA:57932]
  beta-D-GlcNAc-(1->4)-Mur2Ac(oyl-L-Ala-gamma-D-Glu-L-Lys-D-Ala-D-Ala)-di-trans,octa-cis-undecaprenyl diphosphate + ATP = beta-D-GlcNAc-(1->4)-Mur2Ac(oyl-L-Ala-gamma-D-O-P-Glu-L-Lys-D-Ala-D-Ala)-di-trans,octa-cis-undecaprenyl diphosphate + ADP [RHEA:59488]
Other members. Genes: murE (GII36_00280, A0A857MJH8)
